A KEGG organism pathway
Organism: Mycobacterium malmoense (Prokaryotes > Bacteria > Actinomycetota > Mycobacterium)
Projected from a reference pathway through KEGG orthologs, so not all of it need apply to this organism.

## Reactions
* L-Tyrosine <=> 3-(4-Hydroxyphenyl)pyruvate. L-Tyrosine + 2-Oxoglutarate <=> 3-(4-Hydroxyphenyl)pyruvate + L-Glutamate (R00734, EC 2.6.1.9). Catalysed by histidinol-phosphate aminotransferase: K3U93_23945, K3U93_04605, K3U93_11020, cobC (K3U93_14795).
* Prephenate => 3-(4-Hydroxyphenyl)pyruvate. Prephenate + NAD+ <=> 3-(4-Hydroxyphenyl)pyruvate + CO2 + NADH + H+ (R01728, EC 1.3.1.12). Catalysed by prephenate dehydrogenase: K3U93_23770.

The pathway described above: Novobiocin biosynthesis - Mycobacterium malmoense
KEGG pathway mmam00401
Class: Metabolism > Biosynthesis of other secondary metabolites
